One subsystem of EMBL GEMs Myxococcus xanthus DK 1622, a genome-scale metabolic model of Myxococcus xanthus DK 1622: 21 reactions and 16 genes.
The model file names no subsystems; reactions are grouped by the subsystem or pathway that their identifiers have in BiGG, VMH, KEGG or MetaCyc, so a group may be only a fragment of its pathway.

1. Homoserine O trans acetylase, EC 2.3.1.31
   Acetyl-CoA + L-Homoserine ⇌ CoA + O Acetyl L homoserine  (cytosol)
   Genes: MXAN_RS28615 [WP_011555853_1]

2. O acetylhomoserine  thiol  lyase, EC 2.5.1.49
   Hydrogen sulfide + O Acetyl L homoserine → Acetate + H+ + L-Homocysteine  (cytosol)
   Genes: MXAN_RS09870 [WP_011552119_1]

3. Adenosylhomocysteinase, EC 3.3.1.1
   S-Adenosyl-L-homocysteine + H2O ⇌ Adenosine + L-Homocysteine  (cytosol)
   Genes: ahcY [WP_011556447_1]

4. Cystathionine beta synthase, EC 4.2.1.22
   L-Homocysteine + L-Serine → L-Cystathionine + H2O  (cytosol)
   Genes: MXAN_RS09895 [WP_011552125_1]

5. Cystathionine g lyase, EC 4.4.1.1
   L-Cystathionine + H2O → 2-Oxobutanoate + L-Cysteine + Ammonium  (cytosol)
   Genes: MXAN_RS09485 [WP_011552048_1] or MXAN_RS09870 [WP_011552119_1]

6. Metb1, EC 2.5.1.48
   L-Cysteine + O Acetyl L homoserine → Acetate + L-Cystathionine + H+  (cytosol)
   Genes: MXAN_RS09870 [WP_011552119_1]

7. Cystathionine b-lyase, EC 4.4.1.8
   L-Cystathionine + H2O → L-Homocysteine + Ammonium + Pyruvate  (cytosol)
   Genes: MXAN_RS04660 [WP_011551090_1] or MXAN_RS04665 [WP_011551091_1]

8. Homocysteine S-methyltransferase, EC 2.1.1.10
   S-Adenosyl-L-methionine + L-Homocysteine → S-Adenosyl-L-homocysteine + H+ + L-Methionine  (cytosol)
   Genes: MXAN_RS12855 [WP_011552727_1] or MXAN_RS29870 [WP_011556104_1]

9. Cytosine 5 methyltransferase, EC 2.1.1.37
   S-Adenosyl-L-methionine + Cytosine ⇌ S-Adenosyl-L-homocysteine + H+ + 5-Methylcytosine  (cytosol)

10. Methionine adenosyltransferase, EC 2.5.1.6
   ATP + H2O + L-Methionine → S-Adenosyl-L-methionine + Phosphate + Diphosphate  (cytosol)
   Genes: metK [WP_011556448_1]

11. Methionine g lyase, EC 4.4.1.11
   H2O + L-Methionine → 2-Oxobutanoate + Ammonium + Methanethiol  (cytosol)
   Genes: MXAN_RS09485 [WP_011552048_1]

12. Methionine oxidation (spontaneous)
   Hydrogen peroxide + L-Methionine → H2O + L-Methionine Sulfoxide  (cytosol)
   Genes: none (spontaneous)

13. L-methionine-S-oxide reductase, EC 1.8.4.14
   L-Methionine Sulfoxide + Reduced thioredoxin → H2O + L-Methionine + Oxidized thioredoxin  (cytosol)
   Genes: WP_086009341.1 or (trxA [WP_011552332_1] and msrA [WP_011556979_1]) or (trxA [WP_011556399_1] and msrA [WP_011556979_1])

14. Methionine oxidation 2 (spontaneous)
   Hydrogen peroxide + L-Methionine → H2O + L-methionine-R-sulfoxide  (cytosol)
   Genes: none (spontaneous)

15. L-methionine-R-sulfoxide reductase, EC 1.8.4.14
   L-methionine-R-sulfoxide + Reduced thioredoxin → H2O + L-Methionine + Oxidized thioredoxin  (cytosol)
   Genes: msrB [WP_011552425_1] or WP_086009341.1 or (trxA [WP_011552332_1] and msrB [WP_011552425_1]) or (msrB [WP_011552425_1] and trxA [WP_011556399_1])

16. Methionine synthase, EC 2.1.1.13
   5-Methyltetrahydrofolate + L-Homocysteine → H+ + L-Methionine + 5,6,7,8-Tetrahydrofolate  (cytosol)
   Genes: MXAN_RS04340 [WP_011551025_1] or metH [WP_020478539_1]

17. O-succinylhomoserine lyase (L-cysteine), EC 2.5.1.48
   L-Cysteine + O-Succinyl-L-homoserine → L-Cystathionine + H+ + Succinate  (cytosol)
   Genes: MXAN_RS09485 [WP_011552048_1] or MXAN_RS09870 [WP_011552119_1]

18. Homoserine O-succinyltransferase, EC 2.3.1.46
   L-Homoserine + Succinyl-CoA → CoA + O-Succinyl-L-homoserine  (cytosol)

19. O succinylhomoserine lyase  H2S, EC 2.5.1.-, 2.5.1.48
   Hydrogen sulfide + O-Succinyl-L-homoserine → L-Homocysteine + Succinate  (cytosol)
   Genes: MXAN_RS04665 [WP_011551091_1]

20. O-succinylhomoserine lyase (H2S), EC 2.5.1.48
   Hydrogen sulfide + O-Succinyl-L-homoserine → H+ + L-Homocysteine + Succinate  (cytosol)
   Genes: MXAN_RS09485 [WP_011552048_1] or MXAN_RS09870 [WP_011552119_1]

21. O succinylhomoserine lyase  elimination   reversible, EC 4.2.99.9
   H2O + O-Succinyl-L-homoserine → 2-Oxobutanoate + H+ + Ammonium + Succinate  (cytosol)
   Genes: MXAN_RS04665 [WP_011551091_1] or MXAN_RS09485 [WP_011552048_1] or MXAN_RS09870 [WP_011552119_1]

Genes: ahcY, MXAN_RS09870, MXAN_RS09485, MXAN_RS04660, MXAN_RS04665, MXAN_RS09895, MXAN_RS12855, MXAN_RS29870, MXAN_RS28615, metK, MXAN_RS04340, metH, WP_086009341.1, trxA, msrA, msrB

Subsystem: Methionine Metabolism